Organism: Sphingorhabdus rigui. Proteins placed by automatic annotation (unreviewed entries).

Sub-pathway: FAD from FMN
Step 1 of 1: FAD synthase (EC 2.7.7.2); riboflavin kinase (EC 2.7.1.26). Genes: GGR91_000049 (A0A840AXR7)
  FMN + ATP + H(+) = FAD + diphosphate [RHEA:17237]
  riboflavin + ATP = FMN + ADP + H(+) [RHEA:14357]

Pathway: FAD biosynthesis (cofactor biosynthesis) in Sphingorhabdus rigui.
